Formaldehyde assimilation via RuMP pathway in Plantibacter flavus

Class: One-carbon metabolism. Proteins placed by automatic annotation (unreviewed entries).

Sub-pathway: D-fructose 6-phosphate from D-ribulose 5-phosphate and formaldehyde
Step 1 of 2: 3-hexulose-6-phosphate synthase (EC 4.1.2.43). Genes: EDD42_0554 (A0A3N2BZ75)
  D-ribulose 5-phosphate + formaldehyde = D-arabino-hex-3-ulose 6-phosphate [RHEA:25201]
